Phosphatidylinositol phosphate biosynthesis in Mycobacterium dioxanotrophicus

Class: Phospholipid metabolism. Proteins placed by automatic annotation (unreviewed entries).

Member. Genes: BTO20_19345 (A0A1Y0C5H2)
  1,2-di-(9Z-octadecenoyl)-sn-glycero-3-cytidine-5'-diphosphate + 1D-myo-inositol 3-phosphate = 1,2-di-(9Z-octadecenoyl)-sn-glycero-3-phospho-(1D-myo-inositol-3-phosphate) + CMP + H(+) [RHEA:61216]
  a CDP-1,2-diacyl-sn-glycerol + 1D-myo-inositol 3-phosphate = a 1,2-diacyl-sn-glycero-3-phospho-(1D-myo-inositol-3-phosphate) + CMP + H(+) [RHEA:60504]
